Organism: Prauserella isguenensis. Proteins placed by automatic annotation (unreviewed entries).

Member. Genes: FHS23_004313 (A0A839S9A6)
  1,2-di-(9Z-octadecenoyl)-sn-glycero-3-cytidine-5'-diphosphate + 1D-myo-inositol 3-phosphate = 1,2-di-(9Z-octadecenoyl)-sn-glycero-3-phospho-(1D-myo-inositol-3-phosphate) + CMP + H(+) [RHEA:61216]
  a CDP-1,2-diacyl-sn-glycerol + 1D-myo-inositol 3-phosphate = a 1,2-diacyl-sn-glycero-3-phospho-(1D-myo-inositol-3-phosphate) + CMP + H(+) [RHEA:60504]

Pathway: phosphatidylinositol phosphate biosynthesis (phospholipid metabolism) in Prauserella isguenensis.
